Pathway: Valine, leucine and isoleucine biosynthesis - Stappia indica
KEGG pathway siw00290
Organism: Stappia indica (Prokaryotes > Bacteria > Alphaproteobacteria > Stappia)
Genes are placed on KEGG's reference pathway by orthology. The organism may not use every step.
Class: Metabolism > Amino acid metabolism

Valine/isoleucine biosynthesis, pyruvate => valine / 2-oxobutanoate => isoleucine (module M00019, complete in this genome):
Step 1: Pyruvate => (S)-2-Acetolactate. (S)-2-Acetolactate + CO2 <=> 2 Pyruvate (R00226, EC 2.2.1.6). Catalysed by acetolactate synthase I/II/III large subunit: GH266_06525, GH266_17835, GH266_04030, GH266_12665, GH266_16515; acetolactate synthase I/III small subunit: ilvN (GH266_06520).
Step 2: (S)-2-Acetolactate <=> 3-Hydroxy-3-methyl-2-oxobutanoic acid (R05071, EC 1.1.1.86). Catalysed by ketol-acid reductoisomerase: ilvC (GH266_06435).
Step 3: 3-Hydroxy-3-methyl-2-oxobutanoic acid <=> (R)-2,3-Dihydroxy-3-methylbutanoate. (R)-2,3-Dihydroxy-3-methylbutanoate + NADP+ <=> 3-Hydroxy-3-methyl-2-oxobutanoic acid + NADPH + H+ (R04440, EC 1.1.1.86). Catalysed by ketol-acid reductoisomerase: ilvC.
Alternative to steps 2-3: (S)-2-Acetolactate => (R)-2,3-Dihydroxy-3-methylbutanoate. (R)-2,3-Dihydroxy-3-methylbutanoate + NADP+ <=> (S)-2-Acetolactate + NADPH + H+ (R04439, EC 1.1.1.86). Catalysed by ketol-acid reductoisomerase: ilvC.
Step 4: (R)-2,3-Dihydroxy-3-methylbutanoate => 3-Methyl-2-oxobutanoic acid. (R)-2,3-Dihydroxy-3-methylbutanoate <=> 3-Methyl-2-oxobutanoic acid + H2O (R04441, EC 4.2.1.9). Catalysed by dihydroxy-acid dehydratase: ilvD (GH266_22975), ilvD (GH266_21545).
Step 5: 3-Methyl-2-oxobutanoic acid => L-Valine. L-Valine + 2-Oxoglutarate <=> 3-Methyl-2-oxobutanoic acid + L-Glutamate (R01214, EC 2.6.1.42). Catalysed by branched-chain amino acid aminotransferase: GH266_07460, GH266_21010.
Step 6: New starting compound: 2-Oxobutanoate => (S)-2-Aceto-2-hydroxybutanoate. Pyruvate + 2-Oxobutanoate <=> (S)-2-Aceto-2-hydroxybutanoate + CO2 (R08648, EC 2.2.1.6). Catalysed by acetolactate synthase I/II/III large subunit: GH266_06525, GH266_17835, GH266_04030, GH266_12665, GH266_16515; acetolactate synthase I/III small subunit: ilvN.
Step 7: (S)-2-Aceto-2-hydroxybutanoate <=> (R)-3-Hydroxy-3-methyl-2-oxopentanoate (R05069, EC 1.1.1.86). Catalysed by ketol-acid reductoisomerase: ilvC.
Step 8: (R)-3-Hydroxy-3-methyl-2-oxopentanoate <=> (R)-2,3-Dihydroxy-3-methylpentanoate. (R)-2,3-Dihydroxy-3-methylpentanoate + NADP+ <=> (R)-3-Hydroxy-3-methyl-2-oxopentanoate + NADPH + H+ (R05068, EC 1.1.1.86). Catalysed by ketol-acid reductoisomerase: ilvC.
Step 9: (R)-2,3-Dihydroxy-3-methylpentanoate => (S)-3-Methyl-2-oxopentanoic acid. (R)-2,3-Dihydroxy-3-methylpentanoate <=> (S)-3-Methyl-2-oxopentanoic acid + H2O (R05070, EC 4.2.1.9). Catalysed by dihydroxy-acid dehydratase: ilvD.
Step 10: (S)-3-Methyl-2-oxopentanoic acid => L-Isoleucine. L-Isoleucine + 2-Oxoglutarate <=> (S)-3-Methyl-2-oxopentanoic acid + L-Glutamate (R02199, EC 2.6.1.42). Catalysed by branched-chain amino acid aminotransferase: GH266_07460, GH266_21010.

Leucine biosynthesis, 2-oxoisovalerate => 2-oxoisocaproate (module M00432, complete in this genome):
Step 1: 3-Methyl-2-oxobutanoic acid + Acetyl-CoA => alpha-Isopropylmalate. alpha-Isopropylmalate + CoA <=> Acetyl-CoA + 3-Methyl-2-oxobutanoic acid + H2O (R01213, EC 2.3.3.13). Catalysed by 2-isopropylmalate synthase: GH266_02435, GH266_06515.
Step 2: alpha-Isopropylmalate <=> (2R,3S)-3-Isopropylmalate. alpha-Isopropylmalate <=> 2-Isopropylmaleate + H2O (R03968, EC 4.2.1.33). Catalysed by 3-isopropylmalate/(R)-2-methylmalate dehydratase large subunit: GH266_04465, leuC (GH266_12060); 3-isopropylmalate/(R)-2-methylmalate dehydratase small subunit: GH266_04470, leuD (GH266_11935). Then: (2R,3S)-3-Isopropylmalate <=> 2-Isopropylmaleate + H2O (R04001, EC 4.2.1.33). Catalysed by 3-isopropylmalate/(R)-2-methylmalate dehydratase large subunit: GH266_04465, leuC; 3-isopropylmalate/(R)-2-methylmalate dehydratase small subunit: GH266_04470, leuD.
Step 3: (2R,3S)-3-Isopropylmalate => 4-Methyl-2-oxopentanoate. (2R,3S)-3-Isopropylmalate + NAD+ <=> (2S)-2-Isopropyl-3-oxosuccinate + NADH + H+ (R04426, EC 1.1.1.85). Catalysed by 3-isopropylmalate dehydrogenase: leuB (GH266_12160). Then: 4-Methyl-2-oxopentanoate + CO2 <=> (2S)-2-Isopropyl-3-oxosuccinate (R01652). Non-enzymatic.

Isoleucine biosynthesis, pyruvate => 2-oxobutanoate (module M00535, partly present):
Step 1: Pyruvate => (R)-2-Methylmalate. Reaction R07399. No gene is listed for this step.
Step 2: (R)-2-Methylmalate => 2-Methylmaleate. (R)-2-Methylmalate <=> 2-Methylmaleate + H2O (R03896, EC 4.2.1.35). Catalysed by 3-isopropylmalate/(R)-2-methylmalate dehydratase large subunit: GH266_04465, leuC; 3-isopropylmalate/(R)-2-methylmalate dehydratase small subunit: GH266_04470, leuD.
Step 3: 2-Methylmaleate => D-erythro-3-Methylmalate. 2-Methylmaleate + H2O <=> D-erythro-3-Methylmalate (R03898, EC 4.2.1.35). Catalysed by 3-isopropylmalate/(R)-2-methylmalate dehydratase large subunit: GH266_04465, leuC; 3-isopropylmalate/(R)-2-methylmalate dehydratase small subunit: GH266_04470, leuD.
Step 4: D-erythro-3-Methylmalate => 2-Oxobutanoate. 2-Oxobutanoate + CO2 + NADH + H+ <=> D-erythro-3-Methylmalate + NAD+ (R00994, EC 1.1.1.85). Catalysed by 3-isopropylmalate dehydrogenase: leuB.

Further reactions:
L-Threonine => 2-Oxobutanoate. L-Threonine <=> 2-Oxobutanoate + Ammonia (R00996, EC 4.3.1.19). Catalysed by threonine dehydratase: GH266_12155, GH266_17790, GH266_00425, eutB (GH266_20225), GH266_06230.
3-Methyl-2-oxobutanoic acid => L-Valine. L-Valine + H2O + NAD+ <=> 3-Methyl-2-oxobutanoic acid + Ammonia + NADH + H+ (R01434, EC 1.4.1.9). Catalysed by leucine dehydrogenase: GH266_10615.
(S)-3-Methyl-2-oxopentanoic acid => L-Isoleucine. L-Isoleucine + NAD+ + H2O <=> (S)-3-Methyl-2-oxopentanoic acid + Ammonia + NADH + H+ (R02196, EC 1.4.1.9). Catalysed by leucine dehydrogenase: GH266_10615.
L-Leucine <=> 4-Methyl-2-oxopentanoate. L-Leucine + H2O + NAD+ <=> 4-Methyl-2-oxopentanoate + Ammonia + NADH + H+ (R01088, EC 1.4.1.9). Catalysed by leucine dehydrogenase: GH266_10615.
L-Leucine <=> 4-Methyl-2-oxopentanoate. L-Leucine + 2-Oxoglutarate <=> 4-Methyl-2-oxopentanoate + L-Glutamate (R01090, EC 2.6.1.42). Catalysed by branched-chain amino acid aminotransferase: GH266_07460, GH266_21010.

Modules complete in this genome:
Valine/isoleucine biosynthesis, pyruvate => valine / 2-oxobutanoate => isoleucine (M00019)
Isoleucine biosynthesis, threonine => 2-oxobutanoate => isoleucine (M00570)
Leucine biosynthesis, 2-oxoisovalerate => 2-oxoisocaproate (M00432)
